L-homocysteine biosynthesis in Mycolicibacterium neworleansense

Class: Amino-acid biosynthesis. Proteins placed by automatic annotation (unreviewed entries).

Sub-pathway: L-homocysteine from S-adenosyl-L-homocysteine
Step 1 of 1: adenosylhomocysteinase (EC 3.13.2.1). Genes: ahcY (BN2156_02485, A0A0H5RQ59)
  S-adenosyl-L-homocysteine + H2O = L-homocysteine + adenosine [RHEA:21708]
